Path2Models BMID000000142248: Cyanoamino acid metabolism
Organism: Dehalobacter sp. DCA
3 reactions and 2 genes.
The model assigns no subsystems; reactions are grouped by the KEGG pathway of their KEGG reaction, so a group may be only a fragment of its pathway. Arrows are two-way because the pipeline did not curate directions.

1. 5,10-Methylenetetrahydrofolate:glycine hydroxymethyltransferase (MNXR2619_i), EC 2.1.2.1
   (6R)-5,10-methylenetetrahydrofolate + H2O + glycine <-> L-serine + (6S)-5,6,7,8-tetrahydrofolate  (intracellular)
   Genes: DHBDCA_p2885

2. L-aspartate:ammonia ligase (AMP-forming) (MNXR844_i), EC 6.3.1.1, 6.3.5.4
   H(+) + diphosphate(3-) + AMP + L-asparagine zwitterion <-> NH4(+) + ATP + L-aspartate(1-)  (intracellular)
   Genes: DHBDCA_p522

3. L-Asparagine amidohydrolase (MNXR842_i), EC 3.5.1.1, 3.5.1.38, 3.5.5.4
   NH4(+) + L-aspartate(1-) <-> L-asparagine zwitterion + H2O  (intracellular)
   Genes: DHBDCA_p522